Clusters of the STRING functional association network
Organism: Bremia lactucae

Mixed, incl. SANT  SWI3, ADA2, N-CoR and TFIIIB DNA-binding domains, and Enzyme-substrate adaptor activity: CCR75_009041, CCR75_005684, CCR75_005363, CCR75_000703, CCR75_007133, CCR75_005857, CCR75_009110, CCR75_000096, CCR75_006608, CCR75_006605, CCR75_007898, CCR75_008739, CCR75_005354, CCR75_001947, CCR75_006004, CCR75_009522, CCR75_009246, CCR75_009248, CCR75_006006, CCR75_000968, CCR75_008344, CCR75_002094, CCR75_002097, CCR75_005485, CCR75_009786, CCR75_002921, CCR75_005292, CCR75_005285, CCR75_005745, CCR75_001930, CCR75_001080, CCR75_002711, CCR75_005233, CCR75_008748, CCR75_006849, CCR75_002974, CCR75_008039, CCR75_002967
Mixed, incl. Enzyme-substrate adaptor activity, and SANT  SWI3, ADA2, N-CoR and TFIIIB DNA-binding domains: CCR75_009041, CCR75_005684, CCR75_000703, CCR75_007133, CCR75_005857, CCR75_009110, CCR75_000096, CCR75_006608, CCR75_006605, CCR75_008739, CCR75_005354, CCR75_001947, CCR75_006004, CCR75_009246, CCR75_009248, CCR75_006006, CCR75_000968, CCR75_008344, CCR75_002094, CCR75_002097, CCR75_005485, CCR75_009786, CCR75_002921, CCR75_005292, CCR75_005285, CCR75_005745, CCR75_001930, CCR75_005233, CCR75_008748, CCR75_006849, CCR75_002974, CCR75_008039, CCR75_002967
Mixed, incl. SANT  SWI3, ADA2, N-CoR and TFIIIB DNA-binding domains, and Enzyme-substrate adaptor activity: CCR75_009041, CCR75_000703, CCR75_007133, CCR75_005857, CCR75_009110, CCR75_000096, CCR75_006608, CCR75_006605, CCR75_008739, CCR75_005354, CCR75_001947, CCR75_009248, CCR75_000968, CCR75_002094, CCR75_002097, CCR75_005485, CCR75_009786, CCR75_002921, CCR75_005292, CCR75_005285, CCR75_005745, CCR75_001930, CCR75_005233, CCR75_008748, CCR75_006849, CCR75_002974, CCR75_008039, CCR75_002967
CD28 co-stimulation, and Extension to Ser/Thr-type protein kinases: CCR75_008065, CCR75_001819, CCR75_006544, CCR75_004045, CCR75_007739, CCR75_007481, CCR75_008965, CCR75_004766, CCR75_004387, CCR75_008488, CCR75_002361, CCR75_005144, CCR75_007296, CCR75_007072, CCR75_004737, CCR75_007278, CCR75_007408
Mixed, incl. SANT  SWI3, ADA2, N-CoR and TFIIIB DNA-binding domains, and COMM domain: CCR75_009041, CCR75_000703, CCR75_007133, CCR75_005857, CCR75_009110, CCR75_006605, CCR75_008739, CCR75_005354, CCR75_002094, CCR75_002097, CCR75_005485, CCR75_002921, CCR75_005285, CCR75_005745, CCR75_001930, CCR75_005233, CCR75_008748, CCR75_006849, CCR75_002974, CCR75_008039, CCR75_002967
Mixed, incl. COMM domain, and SANT  SWI3, ADA2, N-CoR and TFIIIB DNA-binding domains: CCR75_009041, CCR75_007133, CCR75_005857, CCR75_009110, CCR75_006605, CCR75_008739, CCR75_002094, CCR75_005485, CCR75_002921, CCR75_005285, CCR75_005745, CCR75_008748, CCR75_006849, CCR75_002974, CCR75_008039, CCR75_002967
Mixed, incl. COMM domain, and Vesicle-mediated transport to the plasma membrane: CCR75_009041, CCR75_007133, CCR75_005857, CCR75_009110, CCR75_008739, CCR75_005485, CCR75_008748, CCR75_002974, CCR75_008039, CCR75_002967
COMM domain, and Golgi to plasma membrane transport: CCR75_007133, CCR75_005857, CCR75_008739, CCR75_008748, CCR75_002967
Mixed, incl. PI3K Cascade, and Cellular response to peptide: CCR75_008065, CCR75_008965, CCR75_004766, CCR75_004387, CCR75_007072, CCR75_004737
Mixed, incl. 7-methylguanosine RNA capping, and K homology RNA-binding domain: CCR75_007163, CCR75_008873, CCR75_003486, CCR75_007053, CCR75_006387, CCR75_008718
Mixed, incl. Adenylyl- / guanylyl cyclase, catalytic domain, and SPX domain: CCR75_002146, CCR75_009274, CCR75_006087, CCR75_006614, CCR75_009285, CCR75_004542, CCR75_006613, CCR75_008630, CCR75_009287, CCR75_008746, CCR75_008228, CCR75_004197, CCR75_009684, CCR75_003681, CCR75_003680, CCR75_003795
Adenylyl- / guanylyl cyclase, catalytic domain, and SPX domain: CCR75_002146, CCR75_009274, CCR75_006087, CCR75_004542, CCR75_008630, CCR75_009287, CCR75_008746, CCR75_004197, CCR75_009684, CCR75_003680, CCR75_003795
Adenylyl- / guanylyl cyclase, catalytic domain, and Ubiquitin Carboxyl-terminal Hydrolase-like zinc finger: CCR75_009274, CCR75_009287, CCR75_008746, CCR75_004197, CCR75_003680, CCR75_003795
SPX domain, and Adenylyl- / guanylyl cyclase, catalytic domain: CCR75_002146, CCR75_006087, CCR75_004542, CCR75_008630, CCR75_009684
Mixed, incl. Calcium channel activity, and Tub family: CCR75_000649, CCR75_006194, CCR75_007833, CCR75_007832, CCR75_003387, CCR75_000437, CCR75_004801, CCR75_008166, CCR75_006794, CCR75_004362, CCR75_005564, CCR75_003824, CCR75_003791, CCR75_008896, CCR75_003030
Voltage-gated calcium channel activity, and Signaling receptor activity: CCR75_000649, CCR75_000437, CCR75_008166, CCR75_005564, CCR75_003791
Mixed, incl. Tub family, and Intraciliary transport: CCR75_006194, CCR75_007833, CCR75_007832, CCR75_004801, CCR75_006794
Mixed, incl. DNA-binding transcription factor activity, and G0 and Early G1: CCR75_000622, CCR75_008018, CCR75_006505, CCR75_008017, CCR75_008357, CCR75_007570, CCR75_004895, CCR75_002730, CCR75_002737, CCR75_008002, CCR75_007374, CCR75_003382, CCR75_003351, CCR75_006143, CCR75_009715, CCR75_007193, CCR75_002040, CCR75_000070, CCR75_000421, CCR75_005309, CCR75_006427, CCR75_008678, CCR75_006962, CCR75_002813, CCR75_002339, CCR75_002572, CCR75_006040, CCR75_008491, CCR75_005105, CCR75_004772, CCR75_001161, CCR75_001206, CCR75_001934, CCR75_004665, CCR75_002175, CCR75_000803, CCR75_003264, CCR75_003694, CCR75_000110, CCR75_006948, CCR75_000515, CCR75_005610, CCR75_009237, CCR75_008513, CCR75_002069, CCR75_007603, CCR75_008366, CCR75_007604, CCR75_003047
Mixed, incl. G0 and Early G1, and DNA-binding transcription factor activity: CCR75_000622, CCR75_008018, CCR75_006505, CCR75_008017, CCR75_008357, CCR75_004895, CCR75_002730, CCR75_002737, CCR75_008002, CCR75_007374, CCR75_003382, CCR75_003351, CCR75_006143, CCR75_009715, CCR75_007193, CCR75_000070, CCR75_000421, CCR75_005309, CCR75_006962, CCR75_002813, CCR75_002339, CCR75_002572, CCR75_006040, CCR75_008491, CCR75_004772, CCR75_001161, CCR75_001206, CCR75_001934, CCR75_004665, CCR75_000803, CCR75_003694, CCR75_000110, CCR75_006948, CCR75_000515, CCR75_005610, CCR75_008513, CCR75_002069, CCR75_008366, CCR75_003047
G0 and Early G1, and DNA-binding transcription factor activity: CCR75_000622, CCR75_008018, CCR75_008017, CCR75_004895, CCR75_002730, CCR75_003382, CCR75_000070, CCR75_005309, CCR75_006962, CCR75_002813, CCR75_002339, CCR75_002572, CCR75_006040, CCR75_008491, CCR75_001161, CCR75_001206, CCR75_004665, CCR75_000803, CCR75_003694, CCR75_005610, CCR75_002069, CCR75_008366, CCR75_003047
Mixed, incl. G0 and Early G1, and E2F/DP family winged-helix DNA-binding domain: CCR75_000622, CCR75_004895, CCR75_002730, CCR75_003382, CCR75_000070, CCR75_005309, CCR75_006962, CCR75_002572, CCR75_008491, CCR75_004665, CCR75_000803, CCR75_005610, CCR75_002069, CCR75_008366, CCR75_003047
G0 and Early G1, and SANT  SWI3, ADA2, N-CoR and TFIIIB DNA-binding domains: CCR75_004895, CCR75_006962, CCR75_002572, CCR75_008491, CCR75_008366
E2F/DP family winged-helix DNA-binding domain, and Cell cycle G1/S phase transition: CCR75_000622, CCR75_003382, CCR75_000070, CCR75_004665, CCR75_005610
Mixed, incl. Reverse transcriptase (RNA-dependent DNA polymerase): CCR75_008018, CCR75_008017, CCR75_002339, CCR75_006040, CCR75_001161, CCR75_001206, CCR75_003694
TORC2 complex, and Rapamycin binding domain: CCR75_001819, CCR75_004045, CCR75_007481, CCR75_005144, CCR75_007408
Uncharacterized: CCR75_006505, CCR75_008357, CCR75_002737, CCR75_008002, CCR75_007374, CCR75_003351, CCR75_006143, CCR75_009715, CCR75_007193, CCR75_000421, CCR75_004772, CCR75_001934, CCR75_000110, CCR75_000515
Uncharacterized: CCR75_008357, CCR75_007374, CCR75_003351, CCR75_009715, CCR75_000421, CCR75_004772, CCR75_000515
Mixed, incl. DDE transposase retroviral integrase sub-family, and Kinetochore assembly: CCR75_007570, CCR75_002040, CCR75_006427, CCR75_008678, CCR75_005105, CCR75_002175, CCR75_003264, CCR75_009237, CCR75_007603, CCR75_007604
DDE transposase retroviral integrase sub-family, and Kinetochore assembly: CCR75_007570, CCR75_002040, CCR75_006427, CCR75_005105, CCR75_009237
Domain in ubiquitin-specific proteases., and SANT  SWI3, ADA2, N-CoR and TFIIIB DNA-binding domains: CCR75_007826, CCR75_004346, CCR75_004574, CCR75_008405, CCR75_006963, CCR75_008222, CCR75_004217, CCR75_006149, CCR75_002676, CCR75_008943
Domain in ubiquitin-specific proteases., and SANT  SWI3, ADA2, N-CoR and TFIIIB DNA-binding domains: CCR75_004574, CCR75_008405, CCR75_006963, CCR75_004217, CCR75_008943
Mixed, incl. Fanconi Anemia Pathway, and Nucleoid: CCR75_000265, CCR75_005698, CCR75_004951, CCR75_003616, CCR75_005344, CCR75_002740, CCR75_000422, CCR75_006428, CCR75_002843, CCR75_006318, CCR75_006448, CCR75_001799, CCR75_004444, CCR75_007388, CCR75_008688, CCR75_003657, CCR75_003654, CCR75_008579
Mixed, incl. Fanconi Anemia Pathway, and Nucleoid: CCR75_000265, CCR75_005698, CCR75_003616, CCR75_005344, CCR75_002740, CCR75_006318, CCR75_006448, CCR75_004444, CCR75_007388, CCR75_008688, CCR75_003657, CCR75_003654, CCR75_008579
Interstrand cross-link repair, and Helix-hairpin-helix domain: CCR75_005698, CCR75_005344, CCR75_004444, CCR75_008688, CCR75_008579
Peptidyl-threonine modification, and Scavenger mRNA decapping enzyme (DcpS) N-terminal: CCR75_003914, CCR75_009021, CCR75_001214, CCR75_002753, CCR75_003308
DNA Double-Strand Break Repair, and DNA damage sensor activity: CCR75_009187, CCR75_008850, CCR75_007338, CCR75_006055, FEN1, CCR75_009630, CCR75_003006, CCR75_005682, CCR75_000690, CCR75_005215, CCR75_005223, CCR75_008389, CCR75_002452, CCR75_002448, CCR75_004749, CCR75_004330, CCR75_000959, CCR75_000310, CCR75_005672, CCR75_004912, CCR75_007878, CCR75_008763, CCR75_002262, CCR75_004392, CCR75_002346, CCR75_008073, CCR75_005482, CCR75_007101, CCR75_007167, CCR75_006424, CCR75_004223, CCR75_002400, CCR75_007351, CCR75_006471, CCR75_007237, CCR75_003494, CCR75_005737, CCR75_004688, CCR75_001018, CCR75_008143, CCR75_008694, CCR75_008693, CCR75_007717, CCR75_006698
DNA damage sensor activity, and Presynaptic phase of homologous DNA pairing and strand exchange: CCR75_009187, FEN1, CCR75_009630, CCR75_005682, CCR75_000690, CCR75_005223, CCR75_008389, CCR75_002452, CCR75_004749, CCR75_004330, CCR75_005672, CCR75_004912, CCR75_002262, CCR75_002346, CCR75_008073, CCR75_005482, CCR75_006424, CCR75_002400, CCR75_007351, CCR75_006471, CCR75_007237, CCR75_003494, CCR75_004688, CCR75_001018, CCR75_008143, CCR75_008694, CCR75_008693, CCR75_007717
Homologous DNA Pairing and Strand Exchange, and DNA recombinase assembly: FEN1, CCR75_009630, CCR75_005682, CCR75_000690, CCR75_005223, CCR75_002452, CCR75_004749, CCR75_005672, CCR75_004912, CCR75_002262, CCR75_002346, CCR75_008073, CCR75_005482, CCR75_006424, CCR75_007351, CCR75_006471, CCR75_003494, CCR75_004688, CCR75_008143
HDR through Single Strand Annealing (SSA), and Exonuclease: FEN1, CCR75_000690, CCR75_005672, CCR75_002346, CCR75_008073, CCR75_005482, CCR75_006424, CCR75_007351, CCR75_006471, CCR75_003494
HDR through Single Strand Annealing (SSA), and Meiotic chromosome separation: CCR75_000690, CCR75_005672, CCR75_005482, CCR75_006424, CCR75_006471
